Tetrahydrofolate interconversion in Helicobacter didelphidarum

Class: One-carbon metabolism. Proteins placed by automatic annotation (unreviewed entries).

Member: glycine hydroxymethyltransferase (EC 2.1.2.1). Genes: glyA (CQA53_03910, A0A3D8IMF2)
  (6R)-5,10-methylene-5,6,7,8-tetrahydrofolate + glycine + H2O = (6S)-5,6,7,8-tetrahydrofolate + L-serine [RHEA:15481]
Member: methylenetetrahydrofolate reductase (NADH) (EC 1.5.1.54); methylenetetrahydrofolate reductase [NAD(P)H] (EC 1.5.1.20). Genes: CQA53_07925 (A0A3D8IG32)
  (6S)-5-methyl-5,6,7,8-tetrahydrofolate + NAD(+) = (6R)-5,10-methylene-5,6,7,8-tetrahydrofolate + NADH + H(+) [RHEA:19821]
Member: methylenetetrahydrofolate dehydrogenase (NADP(+)) (EC 1.5.1.5); methenyltetrahydrofolate cyclohydrolase (EC 3.5.4.9). Genes: folD (CQA53_09135, A0A3D8IC10)
  (6R)-5,10-methylene-5,6,7,8-tetrahydrofolate + NADP(+) = (6R)-5,10-methenyltetrahydrofolate + NADPH [RHEA:22812]
  (6R)-5,10-methenyltetrahydrofolate + H2O = (6R)-10-formyltetrahydrofolate + H(+) [RHEA:23700]
